# Starch and sucrose metabolism - Collimonas fungivorans
KEGG pathway cfu00500
Organism: Collimonas fungivorans (Prokaryotes > Bacteria > Betaproteobacteria > Collimonas)
Projected from a reference pathway through KEGG orthologs, so not all of it need apply to this organism.
Class: Metabolism > Carbohydrate metabolism

## Reactions
- D-Glucose 1-phosphate => UDP-glucose. UTP + D-Glucose 1-phosphate <=> Diphosphate + UDP-glucose (R00289, EC 2.7.7.9). Catalysed by UTP--glucose-1-phosphate uridylyltransferase: galU (CFU_1296), galU2 (CFU_1997).
- D-Glucose 1-phosphate <=> D-Glucose 6-phosphate (R08639, EC 5.4.2.2). Catalysed by phosphoglucomutase: pgm (CFU_1723); phosphomannomutase / phosphoglucomutase: pmm (CFU_2724), CFU_0814.
- D-Glucose => D-Glucose 6-phosphate. ATP + D-Glucose <=> ADP + D-Glucose 6-phosphate (R00299, EC 2.7.1.2). Catalysed by glucokinase: glk (CFU_1446).
- alpha,alpha-Trehalose => D-Glucose. alpha,alpha-Trehalose + H2O <=> 2 D-Glucose (R00010, EC 3.2.1.28). Catalysed by alpha,alpha-trehalase: treA (CFU_0171).
- D-Glucose 6-phosphate <=> D-Fructose 6-phosphate (R00771, EC 5.3.1.9). Catalysed by glucose-6-phosphate isomerase: pgi1 (CFU_1453).
- UDP-glucose + D-Glucose 6-phosphate => alpha,alpha'-Trehalose 6-phosphate. UDP-glucose + alpha-D-Glucose 6-phosphate <=> UDP + alpha,alpha'-Trehalose 6-phosphate (R02737, EC 2.4.1.15). Catalysed by trehalose 6-phosphate synthase: otsA2 (CFU_3715), otsA (CFU_1479).
- alpha,alpha'-Trehalose 6-phosphate => alpha,alpha-Trehalose. alpha,alpha'-Trehalose 6-phosphate + H2O <=> alpha,alpha-Trehalose + Orthophosphate (R02778, EC 3.1.3.12). Catalysed by trehalose 6-phosphate phosphatase: otsB (CFU_1481).
- Cellulose => Cellodextrin. Cellulose + H2O <=> Cellulose + Cellodextrin (R11307, EC 3.2.1.4). Catalysed by endoglucanase: egl (CFU_2730).
- Cellodextrin <=> Cellobiose (R11308, EC 3.2.1.4). Catalysed by endoglucanase: egl.
- Maltose => D-Glucose. Maltose + H2O <=> 2 D-Glucose (R00028, EC 3.2.1.20). Catalysed by alpha-glucosidase: CFU_0743.
- Sucrose => D-Glucose + D-Fructose. Sucrose + H2O <=> D-Fructose + D-Glucose (R00801, EC 3.2.1.20). Catalysed by alpha-glucosidase: CFU_0743.
- D-Fructose => D-Fructose 6-phosphate. ATP + D-Fructose <=> ADP + D-Fructose 6-phosphate (R00760, EC 2.7.1.4). Catalysed by fructokinase: CFU_1449.
